Organism: Zea mays
Source: MapMan bin assignment (MapMan store resource 537)

Genes assigned to this bin (4):
- LOC100381553 (uncharacterized LOC100381553)
- LOC103636385 (lysine-specific demethylase JMJ705)
- LOC103640927 (lysine-specific demethylase JMJ705)
- LOC103650870 (lysine-specific demethylase pseudogene)

MapMan bin: Chromatin organisation > post-translational histone modification > histone methylation > JmjC-domain histone demethylase activities > histone demethylase (PKDM9)
Identifier: 12.3.1.4.7
Parent bin: Chromatin organisation > post-translational histone modification > histone methylation > JmjC-domain histone demethylase activities
